Aminobenzoate degradation - Nitratifractor salsuginis
KEGG pathway nsa00627
Organism: Nitratifractor salsuginis (Prokaryotes > Bacteria > Campylobacterota > Nitratifractor)
Genes are placed on KEGG's reference pathway by orthology. The organism may not use every step.
Class: Metabolism > Xenobiotics biodegradation and metabolism

Reactions:
- Benzoyl phosphate => Benzoate. Benzoyl phosphate + H2O <=> Benzoate + Orthophosphate (R01421, EC 3.6.1.7). Catalysed by acylphosphatase: Nitsa_1250.
- Phenol => 4-Hydroxybenzoate. 4-Hydroxybenzoate <=> Phenol + CO2 (R01238, EC 4.1.1.61). Catalysed by flavin prenyltransferase: Nitsa_0952.
